Organism: Pedobacter cryophilus. Proteins placed by automatic annotation (unreviewed entries).

Sub-pathway: sirohydrochlorin from precorrin-2
Step 1 of 1: precorrin-2 dehydrogenase (EC 1.3.1.76). Genes: FA046_05330 (A0A4V5NXH4)
  precorrin-2 + NAD(+) = sirohydrochlorin + NADH + 2 H(+) [RHEA:15613]

Pathway: siroheme biosynthesis (porphyrin-containing compound metabolism) in Pedobacter cryophilus.
